Adenosylcobalamin biosynthesis in Haloplanus salinus

Class: Cofactor biosynthesis. Proteins placed by automatic annotation (unreviewed entries).

Sub-pathway: cob(II)yrinate a,c-diamide from sirohydrochlorin (anaerobic route)
Step 10 of 10: cobyrinate a,c-diamide synthase (glutamine-hydrolyzing) (EC 6.3.5.11). Genes: cbiA (DU504_00505, A0A368N8P6)
  cob(II)yrinate + 2 L-glutamine + 2 ATP + 2 H2O = cob(II)yrinate a,c diamide + 2 L-glutamate + 2 ADP + 2 phosphate + 2 H(+) [RHEA:26289]

Sub-pathway: adenosylcobalamin from cob(II)yrinate a,c-diamide
Step 7 of 7: adenosylcobinamide-GDP ribazoletransferase (EC 2.7.8.26). Genes: cobS (DU504_04585, A0A368NAP0)
  alpha-ribazole + adenosylcob(III)inamide-GDP = adenosylcob(III)alamin + GMP + H(+) [RHEA:16049]
  alpha-ribazole 5'-phosphate + adenosylcob(III)inamide-GDP = adenosylcob(III)alamin 5'-phosphate + GMP + H(+) [RHEA:23560]

Not placed at a step:
Other members. Genes: cobQ (DU504_00500, A0A368N7A0), cobD (DU504_04580, A0A368NAT0)
